CDP-diacylglycerol biosynthesis in Mycobacterium palustre

Class: Phospholipid metabolism. Proteins placed by automatic annotation (unreviewed entries).

Sub-pathway: CDP-diacylglycerol from sn-glycerol 3-phosphate
Step 3 of 3: phosphatidate cytidylyltransferase (EC 2.7.7.41). Genes: AWC19_23930 (A0A1X2A0H1)
  a 1,2-diacyl-sn-glycero-3-phosphate + CTP + H(+) = a CDP-1,2-diacyl-sn-glycerol + diphosphate [RHEA:16229]
